EMBL GEMs Nocardia nova SH22a: Citric Acid Cycle
Organism: Nocardia nova SH22a
16 reactions and 24 genes.
The model file names no subsystems; reactions are grouped by the subsystem or pathway that their identifiers have in BiGG, VMH, KEGG or MetaCyc, so a group may be only a fragment of its pathway.

reaction | equation | compartment | EC | gene rule | PMID
Oxoglutarate dehydrogenase (dihydrolipoamide S-succinyltransferase) | Coenzyme A + S Succinyldihydrolipoamide -> Succinyl-CoA + Dihydrolipoamide | cytosol | 2.3.1.61 | WP_025348474.1 | -
Succinyl-CoA synthetase (ADP-forming) | ATP + Coenzyme A + Succinate <-> ADP + Phosphate + Succinyl-CoA | cytosol | 6.2.1.5 | WP_025352868.1 and WP_025352869.1 | -
Fumarate reductase | 2-Demethylmenaquinol 8 + Fumarate -> 2-Demethylmenaquinone 8 + Succinate | cytosol | 1.3.99.1 | (WP_025347437.1 and WP_025347438.1 and WP_038552023.1 and WP_081769129.1) or (WP_025347438.1 and WP_025353584.1 and WP_038552023.1 and WP_081769129.1) or (WP_025347438.1 and WP_025353585.1 and WP_038552023.1 and WP_081769129.1) | -
Fumarase | Fumarate + H2O <-> L-Malate | cytosol | 4.2.1.2 | WP_025349598.1 or WP_025352623.1 | -
Malate dehydrogenase | L-Malate + Nicotinamide adenine dinucleotide <-> H+ + Nicotinamide adenine dinucleotide - reduced + Oxaloacetate | cytosol | 1.1.1.37 | WP_025350754.1 or WP_081769168.1 | -
Citrate synthase | Acetyl-CoA + H2O + Oxaloacetate -> Citrate + Coenzyme A + H+ | cytosol | 2.3.3.3 | WP_025347049.1 or WP_025348548.1 or WP_025352361.1 or WP_081769102.1 | -
Aconitase | Citrate <-> Isocitrate | cytosol | 4.2.1.3 | WP_025350335.1 | -
Aconitase (half-reaction B, Isocitrate hydro-lyase) | Cis-Aconitate + H2O <-> Isocitrate | cytosol | 4.2.1.3 | WP_025350564.1 | -
Isocitrate dehydrogenase (NADP) | Isocitrate + Nicotinamide adenine dinucleotide phosphate <-> 2-Oxoglutarate + CO2 + Nicotinamide adenine dinucleotide phosphate - reduced | cytosol | 1.1.1.42 | WP_025347391.1 | -
2 oxoglutarate decarboxylase | 2-Oxoglutarate + H+ -> CO2 + Succinic semialdehyde | cytosol | 4.1.1.71 | WP_081769523.1 | -
Aconitase (half-reaction A, Citrate hydro-lyase) | Citrate <-> Cis-Aconitate + H2O | cytosol | 4.2.1.3 | WP_025350564.1 | -
Citrate lyase | Citrate -> Acetate + Oxaloacetate | cytosol | 4.1.3.6 | WP_025352920.1 | -
Malate dehydrogenase (ubiquinone 8 as acceptor) | L-Malate + Ubiquinone-8 -> Oxaloacetate + Ubiquinol-8 | cytosol | - | WP_051495137.1 | -
Malate dehydrogenase (menaquinone 8 as acceptor) | L-Malate + Menaquinone 8 -> Menaquinol 8 + Oxaloacetate | cytosol | - | WP_051495137.1 | -
Fumarate reductase | Fumarate + Menaquinol 8 -> Menaquinone 8 + Succinate | cytosol | - | (WP_025347437.1 and WP_025347438.1 and WP_038552023.1 and WP_081769129.1) or (WP_025347438.1 and WP_025353584.1 and WP_038552023.1 and WP_081769129.1) or (WP_025347438.1 and WP_025353585.1 and WP_038552023.1 and WP_081769129.1) | -
Succinate dehydrogenase | Flavin adenine dinucleotide reduced + Fumarate -> Flavin adenine dinucleotide oxidized + Succinate | cytosol | 1.3.5.1 | WP_025350652.1 or (WP_025347437.1 and WP_025347438.1 and WP_038552023.1 and WP_081769129.1) or (WP_025347438.1 and WP_025353584.1 and WP_038552023.1 and WP_081769129.1) or (WP_025347438.1 and WP_025353585.1 and WP_038552023.1 and WP_081769129.1) | -

Genes: WP_025350335.1, WP_025350564.1, WP_025348474.1, WP_025352920.1, WP_025347049.1, WP_025348548.1, WP_025352361.1, WP_081769102.1, WP_025347437.1, WP_025347438.1, WP_038552023.1, WP_081769129.1, WP_025353584.1, WP_025353585.1, WP_025349598.1, WP_025352623.1, WP_025347391.1, WP_025350754.1, WP_081769168.1, WP_051495137.1, WP_081769523.1, WP_025350652.1, WP_025352868.1, WP_025352869.1